Organism: Nonomuraea muscovyensis. Proteins placed by automatic annotation (unreviewed entries).

Sub-pathway: carbamoyl phosphate from L-arginine
Step 1 of 2: arginine deiminase (EC 3.5.3.6). Genes: arcA (FHU36_000564, A0A7X0BYE7), arcA (FHU36_004288, A0A7X0C3C5)
  L-arginine + H2O = L-citrulline + NH4(+) [RHEA:19597]

Pathway: L-arginine degradation via ADI pathway (amino-acid degradation) in Nonomuraea muscovyensis.
